Organism: Medicago truncatula. Proteins placed by automatic annotation (unreviewed entries).

Member: succinate-semialdehyde dehydrogenase (NAD(+)) (EC 1.2.1.24); succinate-semialdehyde dehydrogenase [NAD(P)(+)] (EC 1.2.1.16). Genes: MTR_2g067660 (A0A072VAA5)
  succinate semialdehyde + NAD(+) + H2O = succinate + NADH + 2 H(+) [RHEA:13217]

Pathway: 4-aminobutanoate degradation (amino-acid degradation) in Medicago truncatula.
